A KEGG organism pathway
Organism: Cohnella abietis (Prokaryotes > Bacteria > Bacilli > Cohnella)
Genes are placed on KEGG's reference pathway by orthology. The organism may not use every step.

## Reactions
* L-Formylkynurenine => L-Kynurenine. L-Formylkynurenine + H2O <=> Formate + L-Kynurenine (R01959, EC 3.5.1.9). Catalysed by arylformamidase: KCTCHS21_45740.
* 3-Hydroxyanthranilate => Cinnavalininate. 2 3-Hydroxyanthranilate + 4 Oxygen <=> Cinnavalininate + 2 Superoxide + 2 Hydrogen peroxide + 2 H+ (R02670, EC 1.11.1.6). Catalysed by catalase: katA (KCTCHS21_48370).
* Indole-3-acetaldehyde => Indole-3-acetate. Indole-3-acetaldehyde + NAD+ + H2O <=> Indole-3-acetate + NADH + H+ (R02678, EC 1.2.1.3). Catalysed by aldehyde dehydrogenase (NAD+): ywdH (KCTCHS21_47560).
* (Indol-3-yl)acetamide => Indole-3-acetate. (Indol-3-yl)acetamide + H2O <=> Indole-3-acetate + Ammonia (R03096, EC 3.5.1.4). Catalysed by amidase: KCTCHS21_40140, gatA_1 (KCTCHS21_41110).
* Formylanthranilate => Anthranilate. Formylanthranilate + H2O <=> Formate + Anthranilate (R00988, EC 3.5.1.9). Catalysed by arylformamidase: KCTCHS21_45740.
* 2-Oxoadipate => Glutaryl-CoA. 2-Oxoadipate + CoA + NAD+ <=> Glutaryl-CoA + CO2 + NADH + H+ (R01933, EC 1.2.1.-). Catalysed by dihydrolipoyl dehydrogenase: bfmBC (KCTCHS21_25030), pdhD (KCTCHS21_30850); 2-oxoglutarate dehydrogenase E2 component (dihydrolipoamide succinyltransferase): odhB (KCTCHS21_47910).
* Acetoacetyl-CoA => Acetyl-CoA. 2 Acetyl-CoA <=> CoA + Acetoacetyl-CoA (R00238, EC 2.3.1.9). Catalysed by acetyl-CoA C-acetyltransferase: atoB (KCTCHS21_16900).
* 5-Hydroxy-N-formylkynurenine => 5-Hydroxykynurenine. 5-Hydroxy-N-formylkynurenine + H2O <=> 5-Hydroxykynurenine + Formate (R04911, EC 3.5.1.9). Catalysed by arylformamidase: KCTCHS21_45740.
* 5-Hydroxyindoleacetaldehyde => 5-Hydroxyindoleacetate. 5-Hydroxyindoleacetaldehyde + NAD+ + H2O <=> 5-Hydroxyindoleacetate + H+ + NADH (R04903, EC 1.2.1.3). Catalysed by aldehyde dehydrogenase (NAD+): ywdH.

The pathway described above: Tryptophan metabolism - Cohnella abietis
KEGG pathway cohn00380
Class: Metabolism > Amino acid metabolism
